Gut microbiome atlas model msp_1323: Pyruvate metabolism
Organism: unclassified Flavonifractor (metagenomic species pangenome msp_1323)
4 reactions.
The model file names no subsystems; reactions are grouped by the subsystem or pathway that their identifiers have in BiGG, VMH, KEGG or MetaCyc, so a group may be only a fragment of its pathway.

1. ATP:pyruvate,orthophosphate phosphotransferase (rxn00151), EC 2.7.9.1
   PPi + AMP + Phosphoenolpyruvate → ATP + Phosphate + Pyruvate + H+  (cytosol)

2. (S)-Malate:NADP+ oxidoreductase(oxaloacetate-decarboxylating) (rxn00159), EC 1.1.1.38, 1.1.1.39, 1.1.1.40, 4.1.1.3
   NAD + L-Malate ⇌ NADH + CO2 + Pyruvate  (cytosol)

3. (S)-Malate:NADP+ oxidoreductase(oxaloacetate-decarboxylating) (rxn00161), EC 1.1.1.38, 1.1.1.39, 1.1.1.40, 4.1.1.3
   NADP + L-Malate ⇌ NADPH + CO2 + Pyruvate  (cytosol)

4. Oxaloacetate carboxy-lyase (rxn00162), EC 4.1.1.3
   Oxaloacetate + H+ → CO2 + Pyruvate  (cytosol)